Campylobacter jejuni CFSAN096302

Carbohydrate-active enzymes of this genome, by CAZy family (locus or protein name [GenBank protein]).
Taxonomy ID: 197
Lineage: cellular organisms; Bacteria; Pseudomonadati; Campylobacterota; Epsilonproteobacteria; Campylobacterales; Campylobacteraceae; Campylobacter
Glycoside Hydrolases (GH) in 3 proteins; GlycosylTransferases (GT) in 26 proteins; Carbohydrate Esterases (CE) in 1 proteins; Carbohydrate-Binding Modules (CBM) in 1 proteins

GH23
  GRO26_02570 [QJE63915.1]
GH23+CBM50
  GRO26_01360 [QJE63695.1]
GHnc
  GRO26_05940 [QJE64542.1]
GT2
  GRO26_04030 [QJE64182.1]
  GRO26_04065 [QJE64187.1]
  GRO26_05490 [QJE64455.1]
  GRO26_05520 [QJE64461.1]
  GRO26_03980 (PglI) [QJE64172.1]
  GRO26_05510 [QJE64459.1]
  GRO26_04020 [QJE64180.1]
GT2+GT2
  GRO26_04015 [QJE64179.1]
GT4
  GRO26_03975 (PglJ) [QJE64171.1]
  GRO26_03965 (PglA) [QJE64169.1]
  GRO26_05480 [QJE64453.1]
  GRO26_03985 (PglH) [QJE64173.1]
GT9
  GRO26_04005 (WaaC) [QJE64177.1]
  GRO26_04070 (WaaF) [QJE64188.1]
GT19
  GRO26_08315 [QJE64977.1]
GT28
  GRO26_03535 (MurG) [QJE64086.1]
GT30
  GRO26_01920 [QJE63795.1]
GT42
  GRO26_04035 [QJE64183.1]
GT51
  GRO26_00675 [QJE63566.1]
GT66
  GRO26_03970 (PglB) [QJE64170.1]
GT82
  GRO26_04025 [QJE64181.1]
GT107+GT107
  GRO26_05390 [QJE64435.1]
GT119
  GRO26_04735 [QJE64316.1]
  GRO26_03530 (FtsW) [QJE64085.1]
GTnc
  GRO26_04905 (PseG) [QJE64345.1]
  GRO26_05530 [QJE64463.1]
CE11
  GRO26_07600 [QJE64840.1]